MapMan bin: DNA damage response > nucleotide excision repair (NER) > XPF-ERCC1 DNA repair endonuclease complex > endonuclease component XPF
Species: Salvia bowleyana
Database: MapMan bin assignment (PLAZA 5.0)
Identifier: 14.6.4.1
Parent bin: DNA damage response > nucleotide excision repair (NER) > XPF-ERCC1 DNA repair endonuclease complex

Genes assigned to this bin (1):
- SalBow1G4075
